# Arginine biosynthesis - Streptomyces chartreusis
KEGG pathway scha00220
Organism: Streptomyces chartreusis (Prokaryotes > Bacteria > Actinomycetota > Streptomyces)
The steps and any description are KEGG's general ones. This genome's genes are matched to them by orthology.
Class: Metabolism > Amino acid metabolism

## Ornithine biosynthesis, glutamate => ornithine (module M00028, complete in this genome)
1. L-Glutamate => N-Acetyl-L-glutamate. Acetyl-CoA + L-Glutamate <=> CoA + N-Acetyl-L-glutamate (R00259, EC 2.3.1.1). Catalysed by amino-acid N-acetyltransferase: CP983_18890; glutamate N-acetyltransferase / amino-acid N-acetyltransferase: argJ (CP983_35235); N-acetylglutamate synthase: CP983_15085.
2. N-Acetyl-L-glutamate => N-Acetyl-L-glutamate 5-phosphate. ATP + N-Acetyl-L-glutamate <=> ADP + N-Acetyl-L-glutamate 5-phosphate (R02649, EC 2.7.2.8). Catalysed by acetylglutamate kinase: argB (CP983_35240).
3. N-Acetyl-L-glutamate 5-phosphate => N-Acetyl-L-glutamate 5-semialdehyde. N-Acetyl-L-glutamate 5-semialdehyde + Orthophosphate + NADP+ <=> N-Acetyl-L-glutamate 5-phosphate + NADPH + H+ (R03443, EC 1.2.1.38). Catalysed by N-acetyl-gamma-glutamyl-phosphate reductase: CP983_35230.
4. N-Acetyl-L-glutamate 5-semialdehyde => N-Acetylornithine. N-Acetylornithine + 2-Oxoglutarate <=> N-Acetyl-L-glutamate 5-semialdehyde + L-Glutamate (R02283, EC 2.6.1.11). Catalysed by acetylornithine/N-succinyldiaminopimelate aminotransferase: CP983_35245.
5. N-Acetylornithine => L-Ornithine. N-Acetylornithine + H2O <=> Acetate + L-Ornithine (R00669, EC 3.5.1.16). Catalysed by acetylornithine deacetylase: CP983_18445. Alternatively: N-Acetylornithine + L-Glutamate <=> L-Ornithine + N-Acetyl-L-glutamate (R02282, EC 2.3.1.35). Catalysed by glutamate N-acetyltransferase / amino-acid N-acetyltransferase: argJ.

## Ornithine-ammonia cycle (module M00978, complete in this genome)
1. Ammonia => L-Glutamine. ATP + L-Glutamate + Ammonia <=> ADP + Orthophosphate + L-Glutamine (R00253, EC 6.3.1.2). Catalysed by glutamine synthetase: CP983_34985, CP983_05200, CP983_06160, CP983_31020, CP983_31200, glnA (CP983_31260).
2. L-Glutamine => Carbamoyl phosphate. 2 ATP + L-Glutamine + HCO3- + H2O <=> 2 ADP + Orthophosphate + L-Glutamate + Carbamoyl phosphate (R00575, EC 6.3.5.5). Catalysed by carbamoyl-phosphate synthase large subunit: CP983_35780; carbamoyl-phosphate synthase small subunit: CP983_35775.
3. Carbamoyl phosphate => L-Citrulline. Carbamoyl phosphate + L-Ornithine <=> Orthophosphate + L-Citrulline (R01398, EC 2.1.3.3). Catalysed by ornithine carbamoyltransferase: argF (CP983_10725).
4. L-Citrulline => N-(L-Arginino)succinate. ATP + L-Citrulline + L-Aspartate <=> AMP + Diphosphate + N-(L-Arginino)succinate (R01954, EC 6.3.4.5). Catalysed by argininosuccinate synthase: CP983_10525.
5. N-(L-Arginino)succinate => L-Arginine. N-(L-Arginino)succinate <=> Fumarate + L-Arginine (R01086, EC 4.3.2.1). Catalysed by argininosuccinate lyase: argH (CP983_35285).
6. L-Arginine => CO2 + Ammonia. L-Arginine + 2 H2O <=> L-Ornithine + CO2 + 2 Ammonia (R13308, EC 3.5.3.27). Catalysed by arginine dihydrolase: CP983_37255, CP983_20570.

## Further reactions
- N-Acetyl-L-citrulline => L-Citrulline. N-Acetyl-L-citrulline + H2O <=> Acetate + L-Citrulline (R09107, EC 3.5.1.16). Catalysed by acetylornithine deacetylase: CP983_18445.
- L-Arginine => L-Ornithine + Urea. L-Arginine + H2O <=> L-Ornithine + Urea (R00551, EC 3.5.3.1). Catalysed by arginase: CP983_41360, CP983_08110.
- L-Glutamate <=> Ammonia. L-Glutamate + NAD+ + H2O <=> 2-Oxoglutarate + Ammonia + NADH + H+ (R00243, EC 1.4.1.2, 1.4.1.3). Catalysed by glutamate dehydrogenase (NAD(P)+): CP983_06350; glutamate dehydrogenase: CP983_26270.
- L-Glutamate <=> Ammonia. L-Glutamate + NADP+ + H2O <=> 2-Oxoglutarate + Ammonia + NADPH + H+ (R00248, EC 1.4.1.3, 1.4.1.4). Catalysed by glutamate dehydrogenase (NAD(P)+): CP983_06350; glutamate dehydrogenase (NADP+): CP983_39765.
- L-Arginine <=> L-Citrulline. L-Arginine + H2O <=> L-Citrulline + Ammonia (R00552, EC 3.5.3.6). Catalysed by arginine deiminase: CP983_10730.
- L-Glutamine => Ammonia. L-Glutamine + H2O <=> L-Glutamate + Ammonia (R00256, EC 3.5.1.2, 6.3.5.5). Catalysed by glutaminase: CP983_40140; carbamoyl-phosphate synthase large subunit: CP983_35780; carbamoyl-phosphate synthase small subunit: CP983_35775; phosphoribosylformylglycinamidine synthase subunit PurQ / glutaminase: purQ (CP983_22455).
- Urea <=> Urea-1-carboxylate. ATP + Urea + HCO3- <=> ADP + Orthophosphate + Urea-1-carboxylate (R00774, EC 6.3.4.6). Catalysed by urea/guanidine carboxylase: uca (CP983_01550).
- Urea-1-carboxylate => CO2. Urea-1-carboxylate + H2O <=> 2 CO2 + 2 Ammonia (R00005, EC 3.5.1.54). Catalysed by allophanate hydrolase: CP983_01555.
- Urea => Ammonia + HCO3-. Urea + 2 H2O <=> HCO3- + 2 Ammonia (R13420, EC 3.5.1.5). Catalysed by urease subunit alpha: CP983_37215, CP983_13020; urease subunit beta: CP983_37210; urease subunit gamma: CP983_37205; urease subunit gamma/beta: ureA (CP983_13025).
- 2-Oxoglutarate => L-Glutamate. L-Alanine + 2-Oxoglutarate <=> Pyruvate + L-Glutamate (R00258, EC 2.6.1.2). Catalysed by alanine-synthesizing transaminase: CP983_08815, CP983_15700.
- 2-Oxoglutarate => L-Glutamate. L-Aspartate + 2-Oxoglutarate <=> Oxaloacetate + L-Glutamate (R00355, EC 2.6.1.1). Catalysed by aspartate aminotransferase: CP983_17555.

## Modules complete in this genome
- Ornithine biosynthesis, glutamate => ornithine (M00028)
- Arginine biosynthesis, ornithine => arginine (M00844)
- Ornithine-ammonia cycle (M00978)
